MapMan bin: RNA processing > RNA modification > pseudouridylation > tRNA pseudouridine synthase (TruB)
Species: Pisum sativum
Database: MapMan bin assignment (PLAZA 5.0)
Identifier: 16.5.3.2
Parent bin: RNA processing > RNA modification > pseudouridylation

Genes assigned to this bin (1):
- Psat1g053400
